# Cell cycle organisation > DNA replication > preinitiation > MCM replicative DNA helicase complex > component MCM7

Organism: Phyllostachys edulis
Source: MapMan bin assignment (PLAZA 5.0)

Genes assigned to this bin (2):
- PH02Gene07388
- PH02Gene12380

Identifier: 13.2.1.2.6
Parent bin: Cell cycle organisation > DNA replication > preinitiation > MCM replicative DNA helicase complex
